Organism: Limimaricola pyoseonensis. Proteins placed by automatic annotation (unreviewed entries).

Member: thymidylate synthase (FAD) (EC 2.1.1.148). Genes: thyX (SAMN04488567_1747, A0A1G7D1R7)
  dUMP + (6R)-5,10-methylene-5,6,7,8-tetrahydrofolate + NADPH + H(+) = dTMP + (6S)-5,6,7,8-tetrahydrofolate + NADP(+) [RHEA:29043]

Pathway: dTTP biosynthesis (pyrimidine metabolism) in Limimaricola pyoseonensis.
